MapMan bin: Protein biosynthesis > organelle translation machineries > plastidial ribosome > plastidial ribosome-associated proteins
Species: Ostreococcus lucimarinus
Database: MapMan bin assignment (Mercator4 X4, Ensembl Plants 39)
Identifier: 17.6.2.3
Parent bin: Protein biosynthesis > organelle translation machineries > plastidial ribosome
Child terms with annotated genes: Protein biosynthesis > organelle translation machineries > plastidial ribosome > plastidial ribosome-associated proteins > hibernation-promoting factor (PSRP1) (1)

Protein biosynthesis > organelle translation machineries > plastidial ribosome > plastidial ribosome-associated proteins > hibernation-promoting factor (PSRP1) (1):
PSRP-1
